One subsystem of EMBL GEMs Promicromonospora sukumoe 327MFSha3 1, a genome-scale metabolic model of Promicromonospora sukumoe 327MFSha3 1: 6 reactions and 4 genes.
The model file names no subsystems; reactions are grouped by the subsystem or pathway that their identifiers have in BiGG, VMH, KEGG or MetaCyc, so a group may be only a fragment of its pathway.

1. Alpha-glucuronidase, de-branching xylan
   H2O + Xylan (4 backbone units, 1 glcur side chain) ⇌ D-Glucuronate + Xylotetraose  (cytosol)
   Genes: WP_084468156.1

2. Exo-xylosidase
   3 H2O + Xylotetraose ⇌ 4 D-Xylose  (cytosol)
   Genes: WP_020017776.1 or WP_020017782.1

3. Exo-xylosidase
   2 H2O + Xylotriose ⇌ 3 D-Xylose  (cytosol)
   Genes: WP_020017776.1 or WP_020017782.1

4. Exo-xylosidase
   H2O + Xylobiose ⇌ 2 D-Xylose  (cytosol)
   Genes: WP_020017776.1 or WP_020017782.1

5. Xylanase (endo-acting) (extracellular)
   H2O + Xylan (12 backbone units, 3 glcur side chain) → Xylan (4 backbone units, 1 glcur side chain) + Xylan (8 backbone units, 2 glcur side chain)  (extracellular space)
   Genes: WP_020013307.1

6. Xylanase (endo-acting) (extracellular)
   H2O + Xylan (8 backbone units, 2 glcur side chain) → 2 Xylan (4 backbone units, 1 glcur side chain)  (extracellular space)
   Genes: WP_020013307.1

Genes: WP_084468156.1, WP_020013307.1, WP_020017776.1, WP_020017782.1

Subsystem: Xylan Metabolism